A KEGG organism pathway
Organism: Chromobacterium phragmitis IIBBL 274-1 (Prokaryotes > Bacteria > Betaproteobacteria > Chromobacterium)
Derived from the reference map by orthology, which does not show that the pathway is active here.

Interactions and regulation (reference wiring, genes placed by orthology):
  Key: -> activation, -| inhibition, => induced expression, =| repressed expression, --- binding, -+- dissociation, ..> indirect effect, -/- lost interaction, ... state change.
  DK843_05175 [qseC]/DK843_10435 [qseC] -> DK843_05180 [qseB]/DK843_10440 [qseB]; DK843_05320 [kdpE]; DK843_15825 [glrR] (phosphorylation)
  DK843_15835 [glrK] -> DK843_15825 [glrR] (phosphorylation)
  DK843_04705 [crp]/DK843_11195 [crp] => DK843_05160 [zur]

Genes:
  DK843_08145: RNA-binding protein Hfq [K03666]
  DK843_00875: anthranilate synthase component I [K01657; EC 4.1.3.27]
  DK843_00855: anthranilate/aminodeoxychorismate synthase component II [K01658; EC 4.1.3.27]
  DK843_02995: LasA protease [K08642; EC 3.4.24.-]
  DK843_14360: 3-deoxy-7-phosphoheptulonate synthase [K01626; EC 2.5.1.54]
  DK843_20495: 3-deoxy-7-phosphoheptulonate synthase [K01626; EC 2.5.1.54]
  DK843_05175: two-component sensor histidine kinase [K07645; EC 2.7.13.3]
  DK843_10435: hypothetical protein [K07645; EC 2.7.13.3]
  DK843_05180: DNA-binding response regulator [K07666]
  DK843_10440: two-component system response regulator QseB [K07666]
  DK843_15835: hypothetical protein [K07711; EC 2.7.13.3]
  DK843_15825: two-component system response regulator GlrR [K07715]
  DK843_05320: two-component system response regulator KdpE [K07667]
  DK843_21195: iron ABC transporter substrate-binding protein [K02055]
  DK843_21185: spermidine/putrescine ABC transporter permease [K02053]
  DK843_21190: acriflavin resistance protein [K02054]
  DK843_21180: ABC transporter ATP-binding protein [K02052]
  DK843_02555: branched chain amino acid ABC transporter substrate-binding protein [K01999]
  DK843_05595: branched chain amino acid ABC transporter substrate-binding protein [K01999]
  DK843_12840: branched chain amino acid ABC transporter substrate-binding protein [K01999]
  DK843_22080: branched chain amino acid ABC transporter substrate-binding protein [K01999]
  DK843_20585: branched-chain amino acid ABC transporter permease [K01997]
  DK843_20590: ABC transporter ATP-binding protein [K01998]
  DK843_20595: ABC transporter ATP-binding protein [K01995]
  DK843_20600: ABC transporter ATP-binding protein [K01996]
  DK843_14425: long-chain-fatty-acid--CoA ligase [K01897; EC 6.2.1.3]
  DK843_16760: long-chain fatty acid--CoA ligase [K01897; EC 6.2.1.3]
  DK843_20445: long-chain-fatty-acid--CoA ligase [K01897; EC 6.2.1.3]
  DK843_04705: Crp/Fnr family transcriptional regulator [K10914]
  DK843_11195: cyclic nucleotide-binding protein [K10914]
  DK843_05160: transcriptional repressor [K09823]
  ribA (DK843_00230): GTP cyclohydrolase II [K01497; EC 3.5.4.25]
  ribD (DK843_19555): bifunctional diaminohydroxyphosphoribosylaminopyrimidine deaminase/5-amino-6-(5-phosphoribosylamino)uracil reductase RibD [K11752; EC 3.5.4.26, 1.1.1.193]
  DK843_07830: hypothetical protein [K09936]
  DK843_07835: hypothetical protein [K09936]
  DK843_00400: transporter [K18139]
  DK843_01265: transporter [K18139]
  DK843_03410: RND transporter [K18139]
  DK843_03570: RND transporter [K18139]
  DK843_11000: RND transporter [K18139]
  DK843_11305: multidrug transporter [K18139]
  DK843_12725: transporter [K18139]
  DK843_21220: hypothetical protein [K18139]
  DK843_06520: tryptophan oxidase [K20086; EC 1.4.3.-]
  vioB (DK843_06515): iminophenyl-pyruvate dimer synthase VioB [K20087]
  DK843_06510: monooxygenase [K20090; EC 1.14.13.224]
  DK843_06505: tryptophan hydroxylase [K20089; EC 1.14.13.217]
  vioE (DK843_06500): violacein biosynthesis enzyme VioE [K20088]
  DK843_15250: peptide ABC transporter substrate-binding protein [K15580]
  DK843_15255: oligopeptide ABC transporter permease OppB [K15581]
  DK843_15260: peptide ABC transporter permease [K15582]
  oppD (DK843_15265): ABC transporter ATP-binding protein [K15583]
  DK843_15270: oligopeptide ABC transporter ATP-binding protein OppF [K10823]
  DK843_00100: ABC transporter substrate-binding protein [K02035]
  DK843_00105: peptide ABC transporter permease [K02033]
  DK843_03340: peptide ABC transporter permease [K02033]
  DK843_00110: peptide ABC transporter permease [K02034]
  DK843_03335: peptide ABC transporter permease [K02034]
  DK843_00115: ABC transporter ATP-binding protein [K02031]
  DK843_03330: ABC transporter ATP-binding protein [K02031]
  DK843_14900: membrane protein insertase YidC [K03217]
  DK843_15955: preprotein translocase subunit SecE [K03073]
  DK843_17655: preprotein translocase subunit SecG [K03075]
  DK843_16125: preprotein translocase subunit SecY [K03076]
  yajC (DK843_19835): preprotein translocase subunit YajC [K03210]
  DK843_15490: preprotein translocase subunit SecA [K03070; EC 7.4.2.8]
  DK843_15915: signal recognition particle-docking protein FtsY [K03110]
  DK843_18630: protein-export chaperone SecB [K03071]
  DK843_09790: signal recognition particle protein [K03106; EC 3.6.5.4]
  DK843_01120: phosphoesterase [K01114; EC 3.1.4.3]
  DK843_10355: phospholipase C, phosphocholine-specific [K01114; EC 3.1.4.3]

This pathway is Quorum sensing - Chromobacterium phragmitis IIBBL 274-1.
KEGG pathway chrb02024
Class: Cellular Processes > Cellular community - prokaryotes
